Organism: Halorubrum lacusprofundi ATCC 49239, genome GCF_000022205.1 (Euryarchaeota); 2 of 2 orthologous groups of one pathway present.

- AdhE, Succinate-semialdehyde dehydrogenase (COG1012; EC 1.2.1.16): HLAC_RS03295 (WP_012659899.1, 480 aa), HLAC_RS05705 (WP_015909891.1, 506 aa), HLAC_RS07855 (WP_015910308.1, 551 aa), HLAC_RS11130 (WP_015910938.1, 482 aa), HLAC_RS15000 (WP_015911538.1, 508 aa), HLAC_RS16385 (WP_012660102.1, 532 aa)
  (1) succinate semialdehyde + NADP(+) + H2O = succinate + NADPH + 2 H(+). (2) succinate semialdehyde + NAD(+) + H2O = succinate + NADH + 2 H(+)
- PutA, Proline dehydrogenase (COG0506; EC 1.5.5.2): HLAC_RS01730 (WP_012659596.1, 279 aa), HLAC_RS05695 (WP_015909889.1, 290 aa)
  L-proline + a quinone = (S)-1-pyrroline-5-carboxylate + a quinol + H(+)

Pathway or system: Proline degradation.
